Terpenoid backbone biosynthesis - Euwallacea fornicatus (polyphagous shot-hole borer)
KEGG pathway efor00900
Organism: Euwallacea fornicatus (polyphagous shot-hole borer) (Eukaryotes > Animals > Insects > Coleoptera)
Projected from a reference pathway through KEGG orthologs, so not all of it need apply to this organism.
Only part of this genome's gene assignments is listed here.
Class: Metabolism > Metabolism of terpenoids and polyketides

Terpenoids, also known as isoprenoids, are a large class of natural products consisting of isoprene (C5) units. There are two biosynthetic pathways, the mevalonate pathway and the non-mevalonate pathway or the MEP/DOXP pathway, for the terpenoid building blocks: isopentenyl diphosphate (IPP) and dimethylallyl diphosphate (DMAPP). The action of prenyltransferases then generates higher-order building blocks: geranyl diphosphate (GPP), farsenyl diphosphate (FPP), and geranylgeranyl diphosphate (GGPP), which are the precursors of monoterpenoids (C10), sesquiterpenoids (C15), and diterpenoids (C20), respectively. Condensation of these building blocks gives rise to the precursors of sterols (C30) and carotenoids (C40). The MEP/DOXP pathway is absent in higher animals and fungi, but in green plants the MEP/DOXP and mevalonate pathways co-exist in separate cellular compartments. The MEP/DOXP pathway, operating in the plastids, is responsible for the formation of essential oil monoterpenes and linalyl acetate, some sesquiterpenes, diterpenes, and carotenoids and phytol. The mevalonate pathway, operating in the cytosol, gives rise to triterpenes, sterols, and most sesquiterpenes.

C5 isoprenoid biosynthesis, mevalonate pathway (module M00095, complete in this genome)
(1) Acetyl-CoA <=> Acetoacetyl-CoA. 2 Acetyl-CoA <=> CoA + Acetoacetyl-CoA (R00238, EC 2.3.1.9). Catalysed by acetyl-CoA C-acetyltransferase: Acat1 (136348893), Acat2 (136350527).
(2) Acetoacetyl-CoA + Acetyl-CoA => (S)-3-Hydroxy-3-methylglutaryl-CoA. (S)-3-Hydroxy-3-methylglutaryl-CoA + CoA <=> Acetyl-CoA + H2O + Acetoacetyl-CoA (R01978, EC 2.3.3.10). Catalysed by hydroxymethylglutaryl-CoA synthase: Hmgs (136348733).
(3) (S)-3-Hydroxy-3-methylglutaryl-CoA => (R)-Mevalonate. (R)-Mevalonate + CoA + 2 NADP+ <=> (S)-3-Hydroxy-3-methylglutaryl-CoA + 2 NADPH + 2 H+ (R02082, EC 1.1.1.34). Catalysed by hydroxymethylglutaryl-CoA reductase (NADPH): 136350392.
(4) (R)-Mevalonate => (R)-5-Phosphomevalonate. ATP + (R)-Mevalonate <=> ADP + (R)-5-Phosphomevalonate (R02245, EC 2.7.1.36). Catalysed by mevalonate kinase: Mvk (136345120).
(5) (R)-5-Phosphomevalonate => (R)-5-Diphosphomevalonate. ATP + (R)-5-Phosphomevalonate <=> ADP + (R)-5-Diphosphomevalonate (R03245, EC 2.7.4.2). Catalysed by phosphomevalonate kinase: Pmvk (136349504).
(6) (R)-5-Diphosphomevalonate => Isopentenyl diphosphate. ATP + (R)-5-Diphosphomevalonate <=> ADP + Orthophosphate + Isopentenyl diphosphate + CO2 (R01121, EC 4.1.1.33). Catalysed by diphosphomevalonate decarboxylase: Mvd (136349267).
(7) Isopentenyl diphosphate <=> Dimethylallyl diphosphate. Reaction R01123.

C10-C20 isoprenoid biosynthesis, non-plant eukaryotes (module M00367, complete in this genome)
(1) Dimethylallyl diphosphate + Isopentenyl diphosphate => Geranyl diphosphate. Dimethylallyl diphosphate + Isopentenyl diphosphate <=> Diphosphate + Geranyl diphosphate (R01658, EC 2.5.1.1). Catalysed by farnesyl diphosphate synthase: 136347815; geranylgeranyl diphosphate synthase, type III: qm (136339846).
(2) Geranyl diphosphate + Isopentenyl diphosphate => trans,trans-Farnesyl diphosphate. Geranyl diphosphate + Isopentenyl diphosphate <=> Diphosphate + trans,trans-Farnesyl diphosphate (R02003, EC 2.5.1.10). Catalysed by farnesyl diphosphate synthase: 136347815; geranylgeranyl diphosphate synthase, type III: qm.
(3) trans,trans-Farnesyl diphosphate + Isopentenyl diphosphate => Geranylgeranyl diphosphate. trans,trans-Farnesyl diphosphate + Isopentenyl diphosphate <=> Diphosphate + Geranylgeranyl diphosphate (R02061, EC 2.5.1.29). Catalysed by geranylgeranyl diphosphate synthase, type III: qm.

Further reactions
  trans,trans-Farnesyl diphosphate => ditrans,polycis-Polyprenyl diphosphate. trans,trans-Farnesyl diphosphate + n Isopentenyl diphosphate <=> ditrans,polycis-Polyprenyl diphosphate + n Diphosphate (R05556, EC 2.5.1.87). Catalysed by ditrans,polycis-polyprenyl diphosphate synthase: Dhdds (136340232); dehydrodolichyl diphosphate syntase complex subunit NUS1: 136339410.
  (2E,6E)-Farnesol <=> 2-trans,6-trans-Farnesal. (2E,6E)-Farnesol + NADP+ <=> 2-trans,6-trans-Farnesal + NADPH + H+ (R03264, EC 1.1.1.216). Catalysed by NADP+-dependent farnesol dehydrogenase: 136340497, 136342562.
  trans,trans-Farnesyl diphosphate => all-trans-Decaprenyl diphosphate. trans,trans-Farnesyl diphosphate + 7 Isopentenyl diphosphate <=> all-trans-Decaprenyl diphosphate + 7 Diphosphate (R09249, EC 2.5.1.91). Catalysed by decaprenyl-diphosphate synthase subunit 1: qless (136345377); decaprenyl-diphosphate synthase subunit 2: Pdss2 (136344259), 136344260.
  trans,trans-Farnesyl diphosphate => S-Farnesyl protein. trans,trans-Farnesyl diphosphate + Protein-cysteine <=> S-Farnesyl protein + Diphosphate (R09844, EC 2.5.1.58). Catalysed by protein farnesyltransferase subunit beta: Fntb (136342039); protein farnesyltransferase/geranylgeranyltransferase type-1 subunit alpha: Fnta (136345286).
  S-Farnesyl protein => Protein C-terminal S-farnesyl-L-cysteine. S-Farnesyl protein + H2O <=> Protein C-terminal S-farnesyl-L-cysteine + Peptide (R09845, EC 3.4.24.84). Catalysed by STE24 endopeptidase: 136341014; intramembrane prenyl-peptidase: Sras (136343957).
  Protein C-terminal S-farnesyl-L-cysteine => Protein C-terminal S-farnesyl-L-cysteine methyl ester. S-Adenosyl-L-methionine + Protein C-terminal S-farnesyl-L-cysteine <=> S-Adenosyl-L-homocysteine + Protein C-terminal S-farnesyl-L-cysteine methyl ester (R04496, EC 2.1.1.100). Catalysed by protein-S-isoprenylcysteine O-methyltransferase: ste14 (136339270).

Modules complete in this genome
  C10-C20 isoprenoid biosynthesis, non-plant eukaryotes (M00367)
  C5 isoprenoid biosynthesis, mevalonate pathway (M00095)
